Organism: Neoundibacterium parvum. Proteins placed by automatic annotation (unreviewed entries).

Member: ribonucleoside-diphosphate reductase (EC 1.17.4.1). Genes: EJN92_05040 (A0A3Q9BWN2), EJN92_05035 (A0A3S9HH74)
  a 2'-deoxyribonucleoside 5'-diphosphate + [thioredoxin]-disulfide + H2O = a ribonucleoside 5'-diphosphate + [thioredoxin]-dithiol [RHEA:23252]

Pathway: DNA replication (genetic information processing) in Neoundibacterium parvum.
